UDP-D-glucuronate biosynthesis (from myo-inositol)

Organism: Daucus carota
Source: Plant Reactome R-DCA-1119431

Inferred computationally, by protein orthology, from the curated rice pathway; names of forms and residue numbers follow that pathway's proteins.

Parent pathway: Carbohydrate metabolism

Steps in order:

Step 1: Myo-inositol oxygenase
Equation: O2 + Ins -> H2O + GlcA
Compartment: cytosol
Catalysed by: Homologues of inositol oxygenase (LOC_OS06G36560.1), inositol oxygenase activity (EC 1.13.99.1)
Where:
  Ins = myo-inositol
  GlcA = D-glucuronate
  Homologues of inositol oxygenase (LOC_OS06G36560.1) = any of LOC108213039, LOC108210027
Next: step 2

Step 2: Glucuronokinase
Equation: GlcA + ATP -> alpha-D-glucuronate 1-phosphate + ADP
Compartment: cytosol
Catalysed by: LOC108225231, glucuronokinase activity (EC 2.7.1.43)
Where:
  alpha-D-glucuronate 1-phosphate = D-glucuronate 1-phosphate
Next: step 3

Step 3: Glucuronate-1-phosphate uridylyltransferase
Equation: alpha-D-glucuronate 1-phosphate + UTP -> UDP-GlcA + PPi
Compartment: cytosol
Catalysed by: LOC108204601, glucuronate-1-phosphate uridylyltransferase activity (EC 2.7.7.44)
Where:
  UDP-GlcA = UDP-alpha-D-glucuronate(3-)

Genes (4): LOC108204601, LOC108210027, LOC108213039, LOC108225231